MapMan bin: Cell cycle organisation > cell cycle control > cyclin-dependent regulation > cyclin-dependent protein kinase complex > catalytic component CDKG
Species: Asparagus officinalis
Database: MapMan bin assignment (PLAZA 5.0)
Identifier: 13.1.1.2.7
Parent bin: Cell cycle organisation > cell cycle control > cyclin-dependent regulation > cyclin-dependent protein kinase complex

Genes assigned to this bin (2):
- evm.TU.AsparagusV1_04.2001.V1.1
- evm.TU.AsparagusV1_09.618.V1.1
